Pathway: Amino sugar and nucleotide sugar metabolism - Quillaja saponaria (soapbark tree)
KEGG pathway qsa00520
Organism: Quillaja saponaria (soapbark tree) (Eukaryotes > Plants > Eudicots > Quillaja family)
Projected from a reference pathway through KEGG orthologs, so not all of it need apply to this organism.
Class: Metabolism > Glycan biosynthesis and metabolism

[UDP-GlcNAc biosynthesis, eukaryotes, Fru-6P => UDP-GlcNAc (module M00892, complete in this genome)]
1. D-Fructose 6-phosphate => D-Glucosamine 6-phosphate. L-Glutamine + D-Fructose 6-phosphate <=> L-Glutamate + D-Glucosamine 6-phosphate (R00768, EC 2.6.1.16). Catalysed by glutamine---fructose-6-phosphate transaminase (isomerizing): O6P43_020881, O6P43_014623.
2. D-Glucosamine 6-phosphate => N-Acetyl-D-glucosamine 6-phosphate. Acetyl-CoA + D-Glucosamine 6-phosphate <=> CoA + N-Acetyl-D-glucosamine 6-phosphate (R02058, EC 2.3.1.4). Catalysed by glucosamine-phosphate N-acetyltransferase: O6P43_005944.
3. N-Acetyl-D-glucosamine 6-phosphate <=> N-Acetyl-alpha-D-glucosamine 1-phosphate (R08193, EC 5.4.2.3). Catalysed by phosphoacetylglucosamine mutase: O6P43_034002.
4. N-Acetyl-alpha-D-glucosamine 1-phosphate => UDP-N-acetyl-alpha-D-glucosamine. UTP + N-Acetyl-alpha-D-glucosamine 1-phosphate <=> Diphosphate + UDP-N-acetyl-alpha-D-glucosamine (R00416, EC 2.7.7.23). Catalysed by UDP-N-acetylglucosamine/UDP-N-acetylgalactosamine diphosphorylase: O6P43_013418.

[UDP-Glc biosynthesis, Glc => UDP-Glc (module M00549, complete in this genome)]
1. alpha-D-Glucose => alpha-D-Glucose 6-phosphate. ATP + alpha-D-Glucose <=> ADP + alpha-D-Glucose 6-phosphate (R01786, EC 2.7.1.1). Catalysed by hexokinase: O6P43_033962, O6P43_007861, O6P43_018221, O6P43_027709, O6P43_018678, O6P43_020254, O6P43_003961.
2. alpha-D-Glucose 6-phosphate <=> D-Glucose 1-phosphate. D-Glucose 1-phosphate <=> alpha-D-Glucose 6-phosphate (R00959, EC 5.4.2.2). Catalysed by phosphoglucomutase: O6P43_008291, O6P43_025881, O6P43_032529, O6P43_032534.
3. D-Glucose 1-phosphate <=> UDP-glucose. UTP + D-Glucose 1-phosphate <=> Diphosphate + UDP-glucose (R00289, EC 2.7.7.64, 2.7.7.9). Catalysed by UTP--glucose-1-phosphate uridylyltransferase: O6P43_017113, O6P43_014235, O6P43_020537; UDP-sugar pyrophosphorylase: O6P43_019795, O6P43_015120.

[UDP-Xyl/L-Ara biosynthesis, UDP-Glc => UDP-Xyl => UDP-L-Ala (module M00997, complete in this genome)]
1. UDP-glucose => UDP-glucuronate. UDP-glucose + H2O + 2 NAD+ <=> UDP-glucuronate + 2 NADH + 2 H+ (R00286, EC 1.1.1.22). Catalysed by UDPglucose 6-dehydrogenase: O6P43_009138, O6P43_025537, O6P43_002203, O6P43_004421, O6P43_032925.
2. UDP-glucuronate => UDP-D-xylose. UDP-glucuronate <=> UDP-D-xylose + CO2 (R01384, EC 4.1.1.35). Catalysed by UDP-glucuronate decarboxylase: O6P43_007175, O6P43_000227, O6P43_010377, O6P43_010778, O6P43_028259, O6P43_003575, O6P43_021764, O6P43_005690, O6P43_006755; UDP-apiose/xylose synthase: O6P43_000412, O6P43_000453, O6P43_000454, O6P43_000480, O6P43_028466.
3. UDP-D-xylose <=> UDP-L-arabinose. UDP-L-arabinose <=> UDP-D-xylose (R01473, EC 5.1.3.5). Catalysed by UDP-arabinose 4-epimerase: O6P43_013221.

[GDP-Man biosynthesis, Man => GDP-Man (module M01015, complete in this genome)]
1. D-Mannose => D-Mannose 6-phosphate. ATP + D-Mannose <=> ADP + D-Mannose 6-phosphate (R01326, EC 2.7.1.1). Catalysed by hexokinase: O6P43_033962, O6P43_007861, O6P43_018221, O6P43_027709, O6P43_018678, O6P43_020254, O6P43_003961.
2. D-Mannose 6-phosphate <=> D-Mannose 1-phosphate (R01818, EC 5.4.2.8). Catalysed by phosphomannomutase: O6P43_017588, O6P43_027209.
3. D-Mannose 1-phosphate <=> GDP-mannose. GTP + D-Mannose 1-phosphate <=> Diphosphate + GDP-mannose (R00885, EC 2.7.7.13). Catalysed by mannose-1-phosphate guanylyltransferase: O6P43_016727, O6P43_009020, O6P43_020649, O6P43_030915, O6P43_014368, O6P43_022756.

[UDP-L-Ara biosynthesis, L-Ala => UDP-L-Ala (module M00998, complete in this genome)]
1. L-Arabinose => beta-L-Arabinose 1-phosphate. ATP + L-Arabinose <=> ADP + beta-L-Arabinose 1-phosphate (R01754, EC 2.7.1.46). Catalysed by L-arabinokinase: O6P43_019327, O6P43_015560.
2. beta-L-Arabinose 1-phosphate <=> UDP-L-arabinose. UTP + beta-L-Arabinose 1-phosphate <=> Diphosphate + UDP-L-arabinose (R03077, EC 2.7.7.64). Catalysed by UDP-sugar pyrophosphorylase: O6P43_019795, O6P43_015120.

[UDP-GlcA biosynthesis, myo-inositol => GlcA => UDP-GlcA (module M00994, complete in this genome)]
1. myo-Inositol => D-Glucuronate. myo-Inositol + Oxygen <=> D-Glucuronate + H2O (R01184, EC 1.13.99.1). Catalysed by inositol oxygenase: O6P43_001768, O6P43_003934, O6P43_007838, O6P43_018249, O6P43_025151, O6P43_026028, O6P43_033327.
2. D-Glucuronate => D-Glucuronate 1-phosphate. ATP + D-Glucuronate <=> ADP + D-Glucuronate 1-phosphate (R01476, EC 2.7.1.43). Catalysed by glucuronokinase: O6P43_008886, O6P43_004704.
3. D-Glucuronate 1-phosphate <=> UDP-glucuronate. UTP + D-Glucuronate 1-phosphate <=> Diphosphate + UDP-glucuronate (R01381, EC 2.7.7.64). Catalysed by UDP-sugar pyrophosphorylase: O6P43_019795, O6P43_015120.

[GDP-L-Fuc biosynthesis, L-Fuc => GDP-L-Fuc (module M01001, complete in this genome)]
1. L-Fucose => L-Fucose 1-phosphate. ATP + L-Fucose <=> ADP + L-Fucose 1-phosphate (R03161, EC 2.7.1.52). Catalysed by fucokinase / fucose-1-phosphate guanylyltransferase: O6P43_027403.
2. L-Fucose 1-phosphate <=> GDP-L-fucose. GTP + L-Fucose 1-phosphate <=> Diphosphate + GDP-L-fucose (R01951, EC 2.7.7.30). Catalysed by fucokinase / fucose-1-phosphate guanylyltransferase: O6P43_027403.

[Further reactions]
* N-Acetyl-alpha-D-galactosamine 1-phosphate <=> UDP-N-acetyl-D-galactosamine. UTP + N-Acetyl-alpha-D-galactosamine 1-phosphate <=> Diphosphate + UDP-N-acetyl-D-galactosamine (R10183, EC 2.7.7.83). Catalysed by UDP-N-acetylglucosamine/UDP-N-acetylgalactosamine diphosphorylase: O6P43_013418.
* D-Fructose 6-phosphate <=> D-Mannose 6-phosphate. D-Mannose 6-phosphate <=> D-Fructose 6-phosphate (R00772, EC 5.3.1.8). Catalysed by mannose-6-phosphate isomerase: O6P43_009292, O6P43_005618.
* alpha-D-Galactose 1-phosphate <=> UDP-alpha-D-galactose. UDP-glucose + alpha-D-Galactose 1-phosphate <=> D-Glucose 1-phosphate + UDP-alpha-D-galactose (R00955, EC 2.7.7.12). Catalysed by UDPglucose--hexose-1-phosphate uridylyltransferase: O6P43_009848.
* UDP-glucuronate <=> UDP-D-galacturonate (R01385, EC 5.1.3.6). Catalysed by UDP-glucuronate 4-epimerase: O6P43_034137, O6P43_023574, O6P43_017438, O6P43_024297, O6P43_027081, O6P43_002605, O6P43_002942, O6P43_029932, O6P43_022251.
* UDP-glucose <=> UDP-alpha-D-galactose (R00291, EC 5.1.3.2). Catalysed by UDP-glucose 4-epimerase: O6P43_034211, O6P43_034348, O6P43_024049, O6P43_024214, O6P43_004196.
* Chitin => N-Acetyl-D-glucosamine. Chitin + H2O <=> N-Acetyl-D-glucosamine + Chitin (R01206, EC 3.2.1.14). Catalysed by chitinase: O6P43_008127, O6P43_008128, O6P43_008130, O6P43_008131, O6P43_017698, O6P43_000036, O6P43_027291, O6P43_027292, O6P43_027310, O6P43_027311, O6P43_027322, O6P43_027323, O6P43_027324, O6P43_027779, O6P43_028076, O6P43_019242, O6P43_003013, O6P43_004227, O6P43_004228, O6P43_004229, O6P43_015746; basic endochitinase B: O6P43_024942, O6P43_002167, O6P43_002168, O6P43_002169, O6P43_002172, O6P43_002174, O6P43_002175, O6P43_002176, O6P43_011404.
* D-Glucosamine => D-Glucosamine 6-phosphate. ATP + D-Glucosamine <=> ADP + D-Glucosamine 6-phosphate (R01961, EC 2.7.1.1). Catalysed by hexokinase: O6P43_033962, O6P43_007861, O6P43_018221, O6P43_027709, O6P43_018678, O6P43_020254, O6P43_003961.
* Chitin => Chitobiose. Chitin + H2O <=> Chitobiose + Chitin (R02334, EC 3.2.1.14). Catalysed by chitinase: O6P43_008127, O6P43_008128, O6P43_008130, O6P43_008131, O6P43_017698, O6P43_000036, O6P43_027291, O6P43_027292, O6P43_027310, O6P43_027311, O6P43_027322, O6P43_027323, O6P43_027324, O6P43_027779, O6P43_028076, O6P43_019242, O6P43_003013, O6P43_004227, O6P43_004228, O6P43_004229, O6P43_015746; basic endochitinase B: O6P43_024942, O6P43_002167, O6P43_002168, O6P43_002169, O6P43_002172, O6P43_002174, O6P43_002175, O6P43_002176, O6P43_011404.
* Chitobiose => N-Acetyl-D-glucosamine. Chitobiose + H2O <=> 2 N-Acetyl-D-glucosamine (R00022, EC 3.2.1.52). Catalysed by hexosaminidase: O6P43_009371, O6P43_029451, O6P43_029453, O6P43_005718.
* alpha-D-Glucose 6-phosphate <=> beta-D-Fructose 6-phosphate (R02740, EC 5.3.1.9). Catalysed by glucose-6-phosphate isomerase: O6P43_018824, O6P43_015372.
* alpha-D-Glucose 6-phosphate <=> D-Fructose 6-phosphate (R13199, EC 5.3.1.9). Catalysed by glucose-6-phosphate isomerase: O6P43_018824, O6P43_015372.
* D-Glucose 1-phosphate <=> ADP-glucose. ATP + D-Glucose 1-phosphate <=> Diphosphate + ADP-glucose (R00948, EC 2.7.7.27). Catalysed by glucose-1-phosphate adenylyltransferase: O6P43_010951, O6P43_018598, O6P43_011583, O6P43_003411, O6P43_020693, O6P43_014427, O6P43_021604, O6P43_016197.
* UDP-glucose => UDP-6-sulfoquinovose. UDP-glucose + Sulfite <=> UDP-6-sulfoquinovose + H2O (R05775, EC 3.13.1.1). Catalysed by UDP-sulfoquinovose synthase: O6P43_015899.
* UDP-glucuronate => UDP-apiose. UDP-glucuronate <=> UDP-apiose + CO2 (R01386). Catalysed by UDP-apiose/xylose synthase: O6P43_000412, O6P43_000453, O6P43_000454, O6P43_000480, O6P43_028466.
* UDP-D-xylose => 1,4-beta-D-Xylan. UDP-D-xylose + 1,4-beta-D-Xylan <=> UDP + 1,4-beta-D-Xylan (R03928, EC 2.4.2.24). Catalysed by 1,4-beta-D-xylan synthase: O6P43_007217, O6P43_010824.
* 1,4-beta-D-Xylan => D-Xylose. D-Xylose + 1,4-beta-D-Xylan <=> 1,4-beta-D-Xylan + H2O (R01433, EC 3.2.1.37). Catalysed by xylan 1,4-beta-xylosidase: O6P43_019099, O6P43_012289, O6P43_012305, O6P43_012929, O6P43_012930, O6P43_012931, O6P43_031126, O6P43_031586, O6P43_032051.
* UDP-L-arabinose <=> UDP-L-arabinofuranose (R09009, EC 5.4.99.30). Catalysed by reversibly glycosylated polypeptide / UDP-arabinopyranose mutase: O6P43_007736, O6P43_009191, O6P43_025570, O6P43_011309, O6P43_002245, O6P43_004379, O6P43_032890, O6P43_022931.
* Arabinan => L-Arabinose. Arabinan + H2O <=> Arabinan + L-Arabinose (R01762, EC 3.2.1.55). Catalysed by alpha-L-arabinofuranosidase: O6P43_034440, O6P43_009992, O6P43_006290.
* GDP-mannose <=> GDP-L-galactose (R00889, EC 5.1.3.18). Catalysed by GDP-D-mannose 3', 5'-epimerase: O6P43_007627, O6P43_011209.
* GDP-mannose <=> GDP-L-gulose (R07672, EC 5.1.3.18). Catalysed by GDP-D-mannose 3', 5'-epimerase: O6P43_007627, O6P43_011209.
* alpha-D-Galactose 1-phosphate <=> UDP-alpha-D-galactose. UTP + alpha-D-Galactose 1-phosphate <=> Diphosphate + UDP-alpha-D-galactose (R00502, EC 2.7.7.64). Catalysed by UDP-sugar pyrophosphorylase: O6P43_019795, O6P43_015120.
* 1-Phospho-alpha-D-galacturonate => D-Galacturonate. ATP + D-Galacturonate <=> ADP + 1-Phospho-alpha-D-galacturonate (R01980, EC 2.7.1.44). Catalysed by galacturonokinase: O6P43_003894.
* UDP-D-galacturonate => Pectin. n UDP-D-galacturonate <=> n UDP + Pectin (R05191, EC 2.4.1.43). Catalysed by alpha-1,4-galacturonosyltransferase: O6P43_016423, O6P43_016911, O6P43_017525, O6P43_009223, O6P43_026672, O6P43_000671, O6P43_027139, O6P43_010559, O6P43_011381, O6P43_002251, O6P43_028763, O6P43_012076, O6P43_004341, O6P43_031405, O6P43_006952, O6P43_022937.
* GDP-L-fucose <=> GDP-4-dehydro-6-deoxy-D-mannose. GDP-L-fucose + NADP+ <=> GDP-4-dehydro-6-deoxy-D-mannose + NADPH + H+ (R05692, EC 1.1.1.271). Catalysed by GDP-L-fucose synthase: O6P43_002954, O6P43_022236.
* D-Fructose => D-Fructose 6-phosphate. ATP + D-Fructose <=> ADP + D-Fructose 6-phosphate (R00760, EC 2.7.1.1, 2.7.1.4). Catalysed by hexokinase: O6P43_033962, O6P43_007861, O6P43_018221, O6P43_027709, O6P43_018678, O6P43_020254, O6P43_003961; fructokinase: O6P43_008290, O6P43_000066, O6P43_000068, O6P43_028104, O6P43_020596, O6P43_005463, O6P43_005522.
* alpha-D-Xylose 1-phosphate <=> UDP-D-xylose. UTP + alpha-D-Xylose 1-phosphate <=> Diphosphate + UDP-D-xylose (R01471, EC 2.7.7.64). Catalysed by UDP-sugar pyrophosphorylase: O6P43_019795, O6P43_015120.
* N-Acetyl-D-galactosamine => N-Acetyl-alpha-D-galactosamine 1-phosphate. N-Acetyl-D-galactosamine + ATP <=> N-Acetyl-alpha-D-galactosamine 1-phosphate + ADP (R08967, EC 2.7.1.157). Catalysed by N-acetylgalactosamine kinase: O6P43_003695, O6P43_021884.

[Other genes on the map]
* O6P43_009933: NADH-cytochrome b5 reductase [K00326; EC 1.6.2.2]
* O6P43_001584: NADH-cytochrome b5 reductase [K00326; EC 1.6.2.2]
* O6P43_001587: NADH-cytochrome b5 reductase [K00326; EC 1.6.2.2]
* O6P43_002349: NADH-cytochrome b5 reductase [K00326; EC 1.6.2.2]
* O6P43_014590: NADH-cytochrome b5 reductase [K00326; EC 1.6.2.2]
* O6P43_006241: NADH-cytochrome b5 reductase [K00326; EC 1.6.2.2]
* O6P43_023066: NADH-cytochrome b5 reductase [K00326; EC 1.6.2.2]
* O6P43_001099: Trifunctional UDP-glucose 4,6-dehydratase/UDP-4-keto-6-deoxy-D-glucose 3,5-epimerase/UDP-4-keto-L-rhamnose-reductase RHM1 [K12450; EC 4.2.1.76]
* O6P43_019338: trifunctional UDP-glucose 4,6-dehydratase/UDP-4-keto-6-deoxy-D-glucose 3,5-epimerase/UDP-4-keto-L-rhamnose-reductase RHM1-like [K12450; EC 4.2.1.76]
* O6P43_029238: Trifunctional UDP-glucose 4,6-dehydratase/UDP-4-keto-6-deoxy-D-glucose 3,5-epimerase/UDP-4-keto-L-rhamnose-reductase RHM1 [K12450; EC 4.2.1.76]
* O6P43_013780: trifunctional UDP-glucose 4,6-dehydratase/UDP-4-keto-6-deoxy-D-glucose 3,5-epimerase/UDP-4-keto-L-rhamnose-reductase RHM1-like [K12450; EC 4.2.1.76]
* O6P43_021097: trifunctional UDP-glucose 4,6-dehydratase/UDP-4-keto-6-deoxy-D-glucose 3,5-epimerase/UDP-4-keto-L-rhamnose-reductase RHM1-like [K12450; EC 4.2.1.76]
* O6P43_015574: trifunctional UDP-glucose 4,6-dehydratase/UDP-4-keto-6-deoxy-D-glucose 3,5-epimerase/UDP-4-keto-L-rhamnose-reductase RHM1-like [K12450; EC 4.2.1.76]
* O6P43_024245: UDP-4-keto-6-deoxy-D-glucose 3,5-epimerase/UDP-4-keto-L-rhamnose 4-keto-reductase [K12451; EC 5.1.3.-, 1.1.1.-]
* O6P43_034184: UDP-4-keto-6-deoxy-D-glucose 3,5-epimerase/UDP-4-keto-L-rhamnose 4-keto-reductase [K12451; EC 5.1.3.-, 1.1.1.-]
* O6P43_024849: GDP-mannose 4,6-dehydratase [K01711; EC 4.2.1.47]
* O6P43_033628: GDP-mannose 4,6-dehydratase [K01711; EC 4.2.1.47]

[Modules complete in this genome]
* UDP-Glc biosynthesis, Glc => UDP-Glc (M00549)
* UDP-GlcNAc biosynthesis, eukaryotes, Fru-6P => UDP-GlcNAc (M00892)
* UDP-L-Ara biosynthesis, L-Ala => UDP-L-Ala (M00998)
* UDP-Xyl/L-Ara biosynthesis, UDP-Glc => UDP-Xyl => UDP-L-Ala (M00997)
* UDP-GlcA/GalA biosynthesis, UDP-Glc => UDP-GlcA => UDP-GalA (M00999)
* UDP-GlcA biosynthesis, myo-inositol => GlcA => UDP-GlcA (M00994)
* UDP-GlcNAc biosynthesis, GlcNAc => UDP-GlcNAc (M01003)
* GDP-Man biosynthesis, Man => GDP-Man (M01015)
* GDP-L-Fuc biosynthesis, L-Fuc => GDP-L-Fuc (M01001)
* GDP-Man biosynthesis, Fru-6P => GDP-Man (M01000)
